Organism: Solanum tuberosum
Source: PotatoCyc table of 20230103 (computationally predicted pathway/genome database)

Reactions in order:
1. UDP-α-D-galactose + kaempferol <=> H+ + UDP + kaempferol 3-O-β-D-galactoside (EC 2.4.1.234)
   enzyme: kaempferol 3-O-β-D-galactosyltransferase, encoded by Soltu.DM.07G002000
2. UDP-α-D-glucose + kaempferol 3-O-β-D-galactoside => kaempferol 3-O-β-D-glucosylgalactoside + UDP + H+ (EC 2.4.1.-)
   no enzyme is linked to this step in the database

Genes (1): Soltu.DM.07G002000

This is the pathway kaempferol diglycoside biosynthesis (pollen-specific)

Identifier: PWY-7191
Pathway class: Flavonol Biosynthesis
Linked pathways: kaempferol -> flavonol biosynthesis
Expected taxonomic range: Magnoliopsida
Expected taxonomic range: Magnoliopsida
References: PMID 12244218, 7630971, 12231878, 11607312, 10567367

Summary (from the reference record of this pathway):
Male fertility in Petunia has been found to be linked to the formation of specific flavonols that only occur and accumulate in the gametophyte of the plant [PMID 12244218]. The flavonol diglycosides kaempferol 3-O-β-D-glucosylgalactoside and quercetin 3-O-β-D-glucosylgalactoside are the only flavonoids found in wild-type Petunia x hybrida pollen [PMID 7630971]. Conditional male fertility (CMF) observed in plants with suppressed chalcone synthase gene expression describes a condition where viable pollen are formed but are unable to germinate and start tube growth. The anthers of such plants are devoid of the flavonol diglycosides found in wild-type plants. The arrested development can be rescued by adding external flavonols, i.e. kaempferol and quercetin which restores the normal development of the pollen [PMID 12231878]. The biochemical complementation overcomes the self-cross blockage in the pollen and is working at very low, micromolar concentrations of the flavonols [PMID 11607312]. Two enzyme activities have been found which in a sequential manner glycosylate the aglycones to form the corresponding flavonol-3-O-glucosylgalactoside. The flavonol 3-O-galactosyltransferase (F3GalTase) catalyzing the formation of flavonol 3-O-galactosides has been identified in Petunia pollen, cloned and recombinant expressed in Escherichia coli. The recombinant F3GalTase shows remarkable high catalytic activities in both the forward and reverse direction and comes close to virtual catalytic perfection [PMID 10567367]. It had been previously shown that F3GalTase precedes the glucosylation step which completes the flavonol-3-O-glucosylgalactoside biosynthesis in pollen. The flavonol 3-O-galactoside-2"-O-glucosyltransferase (F2"GT) only acts on either kaempferol 3-O-β-D-galactoside (this pathway) or quercetin 3-galactoside (see quercetin diglycoside biosynthesis (pollen-specific)) producing the flavonol glucosylgalactoside which have been shown to accumulate in the pollen cytoplasm [PMID 7630971]. Based upon the experimental data a model for the reproductive role of the pollen-specific flavonol glucosylgalctoside biosynthesis was suggested [PMID 7630971]. It was proposed that the flavonol aglycone formation is compartmentally separated from the flavonol glucosylgalactoside biosynthesis. The flavonol aglycones are produced in the tapetum and internalized through an unknown mechanism in the pollen where they are glycosylated to form the flavonol glucosylgalactoside. Through this process the polar, chemical active and smaller molecules are converted to bulkier, chemical less active and more water-soluble molecules. Either the flavonol galactosyltransferase and/or the flavonol 3-galactoside glucosyltransferase [PMID 7630971] are associated in a way with the pollen membrane to further the uptake of the flavonol aglycones. The flavonol glucosylgalctosides are then formed and accumulate in the pollen cytoplasm. The dual activity of the flavonol 3-O-β-D-galactosyltransferase might be responsible to maintain an enzymatically controlled pool of pollen reproduction active flavonols and pollen reproduction inactive flavonol diglycosides. However, this model does not solve the findings that neither flavonol aglycones (the active principle) nor flavonol 3-O-galactosides can be found in wild-type Petunia pollen. It cannot be ruled out at this point that despite of the lack of experimental evidence the flavonol glucosylgalactosides are the active components for pollen fertility or trigger an unknown signal to initiate this process. Hence, further research is necessary to resolve the remaining problems.
